IMP biosynthesis via de novo pathway in Campylorhamphus procurvoides

Class: Purine metabolism. Proteins placed by automatic annotation (unreviewed entries).

Sub-pathway: 5-amino-1-(5-phospho-D-ribosyl)imidazole from N(2)-formyl-N(1)-(5-phospho-D-ribosyl)glycinamide
Step 2 of 2: phosphoribosylformylglycinamidine cyclo-ligase (EC 6.3.3.1); phosphoribosylamine--glycine ligase (EC 6.3.4.13); phosphoribosylglycinamide formyltransferase 1 (EC 2.1.2.2). Genes: Gart_0 (CAMPRO_R11807, A0A851MRD1), Gart_1 (CAMPRO_R13264, A0A851MS21)
  2-formamido-N(1)-(5-O-phospho-beta-D-ribosyl)acetamidine + ATP = 5-amino-1-(5-phospho-beta-D-ribosyl)imidazole + ADP + phosphate + H(+) [RHEA:23032]
  5-phospho-beta-D-ribosylamine + glycine + ATP = N(1)-(5-phospho-beta-D-ribosyl)glycinamide + ADP + phosphate + H(+) [RHEA:17453]
  N(1)-(5-phospho-beta-D-ribosyl)glycinamide + (6R)-10-formyltetrahydrofolate = N(2)-formyl-N(1)-(5-phospho-beta-D-ribosyl)glycinamide + (6S)-5,6,7,8-tetrahydrofolate + H(+) [RHEA:15053]

Sub-pathway: 5-amino-1-(5-phospho-D-ribosyl)imidazole-4-carboxamide from 5-amino-1-(5-phospho-D-ribosyl)imidazole-4-carboxylate
Step 2 of 2: adenylosuccinate lyase (EC 4.3.2.2). Genes: Adsl (CAMPRO_R06295, A0A851MI97)
  N(6)-(1,2-dicarboxyethyl)-AMP = fumarate + AMP [RHEA:16853]
  (2S)-2-[5-amino-1-(5-phospho-beta-D-ribosyl)imidazole-4-carboxamido]succinate = 5-amino-1-(5-phospho-beta-D-ribosyl)imidazole-4-carboxamide + fumarate [RHEA:23920]

Sub-pathway: IMP from 5-formamido-1-(5-phospho-D-ribosyl)imidazole-4-carboxamide
Step 1 of 1: IMP cyclohydrolase (EC 3.5.4.10); phosphoribosylaminoimidazolecarboxamide formyltransferase (EC 2.1.2.3). Genes: Atic (CAMPRO_R11226, A0A851M4W6)
  IMP + H2O = 5-formamido-1-(5-phospho-D-ribosyl)imidazole-4-carboxamide [RHEA:18445]
  (6R)-10-formyltetrahydrofolate + 5-amino-1-(5-phospho-beta-D-ribosyl)imidazole-4-carboxamide = 5-formamido-1-(5-phospho-D-ribosyl)imidazole-4-carboxamide + (6S)-5,6,7,8-tetrahydrofolate [RHEA:22192]
  10-formyldihydrofolate + 5-amino-1-(5-phospho-beta-D-ribosyl)imidazole-4-carboxamide = 5-formamido-1-(5-phospho-D-ribosyl)imidazole-4-carboxamide + 7,8-dihydrofolate [RHEA:59144]

Not placed at a step:
Other members. Genes: Airc (CAMPRO_R11635, A0A851MVT3)
